# Multi-process regulation > Rop-GTPase regulatory system > GTPase interactive protein kinase (NCRK)

Organism: Triticum turgidum
Source: MapMan bin assignment (PLAZA 5.0)

Genes assigned to this bin (2):
- TRITD6Av1G005420
- TRITD6Bv1G007700

Identifier: 27.4.6
Parent bin: Multi-process regulation > Rop-GTPase regulatory system
